Alpha-ribazole biosynthesis in Halorubrum cibi

Class: Nucleoside biosynthesis. Proteins placed by automatic annotation (unreviewed entries).

Sub-pathway: alpha-ribazole from 5,6-dimethylbenzimidazole
Step 1 of 2: nicotinate-nucleotide--dimethylbenzimidazole phosphoribosyltransferase (EC 2.4.2.21). Genes: SAMN06264867_11154 (A0A521EK65)
  5,6-dimethylbenzimidazole + nicotinate beta-D-ribonucleotide = alpha-ribazole 5'-phosphate + nicotinate + H(+) [RHEA:11196]
